# Amino acid metabolism > degradation > aromatic amino acid > aromatic amino acid decarboxylase

Organism: Triticum aestivum
Source: MapMan bin assignment (PLAZA 5.0)

Genes assigned to this bin (56):
- LOC123039698 (tyrosine decarboxylase-like)
- LOC123039787 (tyrosine decarboxylase 1-like)
- LOC123042444 (tryptophan decarboxylase 1)
- LOC123042445 (tryptophan decarboxylase 1-like)
- LOC123050141 (tyrosine decarboxylase 1)
- LOC123050388 (tryptophan decarboxylase 1-like)
- LOC123050389 (tryptophan decarboxylase 1-like)
- LOC123058625 (tyrosine decarboxylase)
- LOC123058891 (tyrosine decarboxylase 1-like)
- LOC123062969 (tryptophan decarboxylase 2-like)
- LOC123065731 (tyrosine decarboxylase)
- LOC123066046 (tyrosine decarboxylase 1-like)
- LOC123067684 (tyrosine decarboxylase 1-like)
- LOC123071809 (tryptophan decarboxylase 2-like)
- LOC123073828 (tyrosine decarboxylase-like)
- LOC123075096 (tyrosine decarboxylase 1-like)
- LOC123076403 (tyrosine decarboxylase 1-like)
- LOC123079307 (tyrosine decarboxylase)
- LOC123082934 (tryptophan decarboxylase 1-like)
- LOC123083250 (tryptophan decarboxylase 1)
- LOC123083251 (tryptophan decarboxylase 1-like)
- LOC123086460 (tryptophan decarboxylase 1-like)
- LOC123086471 (tryptophan decarboxylase 1)
- LOC123089852 (tryptophan decarboxylase 1-like)
- LOC123095926 (tyrosine decarboxylase)
- LOC123100744 (tyrosine decarboxylase-like)
- LOC123100747 (tryptophan decarboxylase 1-like)
- LOC123101854 (tryptophan decarboxylase 1-like)
- LOC123103024 (tryptophan decarboxylase 2)
- LOC123111194 (tryptophan decarboxylase 2)
- LOC123120269 (tryptophan decarboxylase 2)
- LOC123133131 (tyrosine decarboxylase 1-like)
- LOC123140705 (tyrosine decarboxylase 1-like)
- LOC123150173 (tryptophan decarboxylase 1)
- LOC123152136 (tryptophan decarboxylase 1)
- LOC123152137 (tryptophan decarboxylase 1)
- LOC123152529 (tryptophan decarboxylase 1-like)
- LOC123163068 (tyrosine decarboxylase-like)
- LOC123164297 (tryptophan decarboxylase 1-like)
- LOC123165942 (tryptophan decarboxylase 1)
- LOC123168788 (tryptophan decarboxylase 1)
- LOC123169195 (tryptophan decarboxylase 1-like)
- LOC123170723 (tyrosine decarboxylase 1-like)
- LOC123170831 (tyrosine decarboxylase)
- LOC123172606 (tyrosine decarboxylase-like)
- LOC123176343 (tyrosine decarboxylase-like)
- LOC123176496 (tyrosine decarboxylase-like)
- LOC123186363 (tryptophan decarboxylase 1)
- LOC123186364 (tryptophan decarboxylase 1-like)
- LOC123186365 (tryptophan decarboxylase 1-like)
- TraesCS3B03G0041300
- TraesCS3D03G0033900
- TraesCS4B03G0982300
- TraesCS4B03G0985700
- TraesCS6A03G0978400
- TraesCS7D03G0902700

Identifier: 4.2.8.3
Parent bin: Amino acid metabolism > degradation > aromatic amino acid
